Organism: Pseudorhizobium banfieldiae. Proteins placed by automatic annotation (unreviewed entries).

Member: preQ1 synthase (EC 1.7.1.13). Genes: queF (NT26_2379, L0NG86)
  7-aminomethyl-7-carbaguanine + 2 NADP(+) = 7-cyano-7-carbaguanine + 2 NADPH + 3 H(+) [RHEA:13409]
Member: tRNA-guanosine(34) preQ1 transglycosylase (EC 2.4.2.29). Genes: tgt (NT26_1793, L0NGU2)
  7-aminomethyl-7-carbaguanine + guanosine(34) in tRNA = 7-aminomethyl-7-carbaguanosine(34) in tRNA + guanine [RHEA:24104]
Member: S-adenosylmethionine:tRNA ribosyltransferase-isomerase (EC 2.4.99.17). Genes: queA (NT26_1794, L0NEI1)
  7-aminomethyl-7-carbaguanosine(34) in tRNA + S-adenosyl-L-methionine = epoxyqueuosine(34) in tRNA + adenine + L-methionine + 2 H(+) [RHEA:32155]
Member: epoxyqueuosine reductase (EC 1.17.99.6). Genes: queG (NT26_4268, L0NLN3)
  epoxyqueuosine(34) in tRNA + AH2 = queuosine(34) in tRNA + A + H2O [RHEA:32159]

Pathway: tRNA-queuosine biosynthesis (trna modification) in Pseudorhizobium banfieldiae.
